MapMan bin: Multi-process regulation > SnRK1-kinase regulatory system > SnRK1-interacting factor (FLZ)
Species: Fragaria vesca
Database: MapMan bin assignment (PLAZA 5.0)
Identifier: 27.3.3
Parent bin: Multi-process regulation > SnRK1-kinase regulatory system

Genes assigned to this bin (14):
FvH4_2g23180, FvH4_2g30270, FvH4_4g18540, FvH4_1g09090, FvH4_5g37970, FvH4_1g21440, FvH4_7g08920, FvH4_6g31090, FvH4_4g06100, FvH4_4g16170, FvH4_2g23270, FvH4_6g35720, FvH4_5g20840, FvH4_3g43200
